# Glycosphingolipid biosynthesis - ganglio series - Kwoniella mangroviensis
KEGG pathway kmg00604
Organism: Kwoniella mangroviensis (Eukaryotes > Fungi > Basidiomycetes > Tremellomycetes)
The steps and any description are KEGG's general ones. This genome's genes are matched to them by orthology.
Class: Metabolism > Glycan biosynthesis and metabolism

## Genes
I203_106288 (30164574): MFS transporter, PAT family, solute carrier family 33 (acetyl-CoA transportor), member 1 [K03372; EC 2.3.1.-]
